Organism: Microsporum canis CBS 113480. Proteins placed by automatic annotation (unreviewed entries).

Other members. Genes: MCYG_00359 (C5FC48), MCYG_01174 (C5FEZ2), MCYG_03744 (C5FJR4), MCYG_03874 (C5FMF2), MCYG_03978 (C5FMQ6), MCYG_05408 (C5FRT6), MCYG_06422 (C5FUL9), MCYG_06476 (C5FUS3), MCYG_06785 (C5FVN2), MCYG_07728 (C5FX69), MCYG_07939 (C5FXT0), MCYG_08080 (C5FZF8), MCYG_08494 (C5G0M2), MCYG_08644 (C5G122)

Pathway: protein ubiquitination (protein modification) in Microsporum canis CBS 113480.
